7-cyano-7-deazaguanine biosynthesis in Flavipsychrobacter stenotrophus

Class: Purine metabolism. Proteins placed by automatic annotation (unreviewed entries).

Member: 6-carboxytetrahydropterin synthase (EC 4.1.2.50). Genes: CJD36_008335 (A0A2S7SXY5), CJD36_008410 (A0A2S7SYW8)
  7,8-dihydroneopterin 3'-triphosphate + H2O = 6-carboxy-5,6,7,8-tetrahydropterin + triphosphate + acetaldehyde + 2 H(+) [RHEA:27966]
Member: 7-carboxy-7-deazaguanine synthase (EC 4.3.99.3). Genes: queE (CJD36_011585, A0A2S7SVF7)
  6-carboxy-5,6,7,8-tetrahydropterin + H(+) = 7-carboxy-7-carbaguanine + NH4(+) [RHEA:27974]
